Organism: Moelleriella libera RCEF 2490. Proteins placed by automatic annotation (unreviewed entries).

Member: glutamate synthase (NADH) (EC 1.4.1.14). Genes: AAL_06712 (A0A167YKV3)
  2 L-glutamate + NAD(+) = L-glutamine + 2-oxoglutarate + NADH + H(+) [RHEA:13753]

Pathway: nitrogen metabolism (energy metabolism) in Moelleriella libera RCEF 2490.
